FAD biosynthesis in Phyllobacterium brassicacearum

Class: Cofactor biosynthesis. Proteins placed by automatic annotation (unreviewed entries).

Sub-pathway: FAD from FMN
Step 1 of 1: FAD synthase (EC 2.7.7.2); riboflavin kinase (EC 2.7.1.26). Genes: CU102_01855 (A0A2P7BWH9)
  FMN + ATP + H(+) = FAD + diphosphate [RHEA:17237]
  riboflavin + ATP = FMN + ADP + H(+) [RHEA:14357]
